A KEGG organism pathway
Organism: Entomobacter blattae (Prokaryotes > Bacteria > Alphaproteobacteria > Entomobacter)
The steps and any description are KEGG's general ones. This genome's genes are matched to them by orthology.

Reactions
- Ubiquinone + NADH + H+ => Ubiquinol + NAD+. Ubiquinone + NADH + H+ + 4 H+ <=> Ubiquinol + NAD+ + 4 H+ (R11945, EC 7.1.1.2). Catalysed by NADH-quinone oxidoreductase subunit A: ndhC (JGUZn3_16610); NADH-quinone oxidoreductase subunit B: nuoB (JGUZn3_16620); NADH-quinone oxidoreductase subunit C: nqo5 (JGUZn3_16630).

The pathway described above: Oxidative phosphorylation - Entomobacter blattae
KEGG pathway ebla00190
Class: Metabolism > Energy metabolism

Modules complete in this genome
- Cytochrome bc1 complex respiratory unit (M00151)
- Cytochrome o ubiquinol oxidase (M00417)
